Heme O biosynthesis in Vreelandella andesensis

Class: Porphyrin-containing compound metabolism. Proteins placed by automatic annotation (unreviewed entries).

Sub-pathway: heme O from protoheme
Step 1 of 1: heme o synthase (EC 2.5.1.141). Genes: cyoE (ELY33_03180, A0A3S0Y945)
  heme b + (2E,6E)-farnesyl diphosphate + H2O = Fe(II)-heme o + diphosphate [RHEA:28070]
